LPS lipid A biosynthesis in Mycobacterium haemophilum

Class: Bacterial outer membrane biogenesis. Proteins placed by automatic annotation (unreviewed entries).

Member: glucosamine-1-phosphate N-acetyltransferase (EC 2.3.1.157); UDP-N-acetylglucosamine diphosphorylase (EC 2.7.7.23). Genes: glmU (ABH38_04685, A0A0I9TUI6)
  alpha-D-glucosamine 1-phosphate + acetyl-CoA = N-acetyl-alpha-D-glucosamine 1-phosphate + CoA + H(+) [RHEA:13725]
  N-acetyl-alpha-D-glucosamine 1-phosphate + UTP + H(+) = UDP-N-acetyl-alpha-D-glucosamine + diphosphate [RHEA:13509]
